A KEGG organism pathway
Organism: Corynebacterium rouxii (Prokaryotes > Bacteria > Actinomycetota > Corynebacterium)
The steps and any description are KEGG's general ones. This genome's genes are matched to them by orthology.
Only part of this genome's gene assignments is listed here.

Genes:
- FRC0190_00576: molecular chaperone GroEL [K04077; EC 5.6.1.7]
- FRC0190_02074: chaperonin GroEL [K04077; EC 5.6.1.7]

This pathway is Integrated stress response (ISR) signaling pathway - Corynebacterium rouxii.
KEGG pathway crf04156
Class: Cellular Processes > Cell growth and death
